Target: Nkapd1
Organism: Rattus norvegicus (translated from human by orthology)
Identifier: A0A0G2KAM6

Regulation collected from pathway and interaction resources:
A6J4J4 acts on Nkapd1 [SPIKE; PMID 17525332]
Binding partners, no direction known: A0A8I5ZLP2 [HuRI, IntAct; PMID 25416956, 32296183]; A6HQV7 [HuRI, IntAct; PMID 25416956, 32296183]; A6JNG8 [HuRI, IntAct; PMID 25416956, 31515488, 32296183]; Bend7 [HuRI, IntAct; PMID 25416956, 32296183]; Cep70 [HuRI, IntAct; PMID 25416956, 32296183]; Rbm39 [HuRI, IntAct; PMID 25416956, 32296183]; Rnps1 [HINT, HuRI, IntAct; PMID 33961781, 32296183]; Sdcbp [HuRI, IntAct; PMID 25416956, 32296183]; Thap1 [HuRI, IntAct; PMID 25416956, 32296183]